Organism: Olea europaea
Source: MapMan bin assignment (PLAZA 5.0)

Metabolite transporter (64):
Oeu000355.1, Oeu000561.1, Oeu002730.1, Oeu004089.1, Oeu004119.1, Oeu004126.3, Oeu004135.1, Oeu004325.1, Oeu004671.1, Oeu005998.1, Oeu006412.1, Oeu008642.1, Oeu009506.1, Oeu010620.1, Oeu012370.1, Oeu012600.1, Oeu016786.1, Oeu017871.1, Oeu018247.1, Oeu018765.1, Oeu018827.1, Oeu020255.4, Oeu020256.1, Oeu020257.1, Oeu020946.1,
Oeu020974.3, Oeu021754.1, Oeu022545.1, Oeu028582.1, Oeu029880.4, Oeu030126.1, Oeu032371.2, Oeu032372.2, Oeu033107.2, Oeu033109.1, Oeu033893.1, Oeu034017.1, Oeu036218.1, Oeu038629.1, Oeu039785.1, Oeu041983.1, Oeu045373.1, Oeu045375.1, Oeu045377.1, Oeu045541.1, Oeu048665.1, Oeu048771.1, Oeu050389.1, Oeu050390.1, Oeu050778.1,
Oeu051077.1, Oeu053704.1, Oeu055127.2, Oeu055129.1, Oeu056714.1, Oeu057819.1, Oeu057992.1, Oeu060560.1, Oeu060731.1, Oeu060732.1, Oeu061632.1, Oeu061822.1, Oeu062878.3, Oeu064718.1

Metabolite transporter (1):
Oeu004813.1

Metal-citrate complex transporter (5):
Oeu006569.1, Oeu014582.1, Oeu015665.1, Oeu004595.1, Oeu021967.1

MapMan bin: Solute transport > carrier-mediated transport > MOP superfamily > MATE family
Identifier: 24.2.4.1
Parent bin: Solute transport > carrier-mediated transport > MOP superfamily
Child terms with annotated genes: Solute transport > carrier-mediated transport > MOP superfamily > MATE family > metabolite transporter (DTX) (64); Solute transport > carrier-mediated transport > MOP superfamily > MATE family > metabolite transporter (EDS5) (1); Solute transport > carrier-mediated transport > MOP superfamily > MATE family > metal-citrate complex transporter (FRD) (5)
